Cell cycle organisation > cell cycle control > regulation > transcription factor (DEL)
Triticum dicoccoides, MapMan bin assignment (PLAZA 5.0)

Identifier: 13.1.2.3
Parent bin: Cell cycle organisation > cell cycle control > regulation

Genes assigned to this bin (4):
TRIDC6AG046900, TRIDC6BG054700, TRIDC7AG024960, TRIDC7BG015280
